Organism: Klebsiella michiganensis KCTC 1686. Proteins placed by automatic annotation (unreviewed entries).

Member: gamma-glutamyltransferase (EC 2.3.2.2); glutathione gamma-glutamate hydrolase (EC 3.4.19.13). Genes: ggt (KOX_04780, A0A0H3H2Q4)
  an N-terminal (5-L-glutamyl)-[peptide] + an alpha-amino acid = 5-L-glutamyl amino acid + an N-terminal L-alpha-aminoacyl-[peptide] [RHEA:23904]
  an S-substituted glutathione + H2O = an S-substituted L-cysteinylglycine + L-glutamate [RHEA:59468]
  glutathione + H2O = L-cysteinylglycine + L-glutamate [RHEA:28807]

Pathway: glutathione metabolism (sulfur metabolism) in Klebsiella michiganensis KCTC 1686.
